Protein degradation > ER-associated protein degradation (ERAD) machinery > Ubc6 ubiquitin-conjugating component
Chondrus crispus, MapMan bin assignment (Mercator4 X4, Ensembl Plants 39)

Identifier: 19.1.5
Parent bin: Protein degradation > ER-associated protein degradation (ERAD) machinery

Genes assigned to this bin (1):
- CHC_T00005531001 (hypothetical protein)
